Regulon: ORGLA09G0036000 targets (part 14 of 14)
Species: Oryza glaberrima
Database: PlantRegMap

Genes with the motif in their promoter, continued:
EPlOGLG00000029163, ORGLA12G0163900, EPlOGLG00000024012, EPlOGLG00000013873, ORGLA05G0063300, ORGLA03G0146000, ORGLA07G0085400, ORGLA03G0042000, EPlOGLG00000011475, ORGLA05G0244200, ORGLA02G0218400, ORGLA03G0325900, ORGLA12G0191800, ORGLA04G0067900, EPlOGLG00000001487, ORGLA01G0047400, ORGLA07G0120900, EPlOGLG00000018647, ORGLA09G0001900, ORGLA05G0245700, EPlOGLG00000017834, ORGLA04G0141900, ORGLA01G0339000, EPlOGLG00000034021, ORGLA07G0055000,
ORGLA11G0145200, ORGLA01G0261900, ORGLA04G0173800, ORGLA01G0181800, ORGLA07G0191500, EPlOGLG00000008643, EPlOGLG00000002489, ORGLA09G0088300, EPlOGLG00000035841, ORGLA02G0252000, ORGLA12G0068100, ORGLA06G0056700, ORGLA11G0126100, ORGLA03G0305100, ORGLA03G0388100, ORGLA05G0235000, ORGLA07G0034800, ORGLA09G0041700, ORGLA03G0065300, ORGLA02G0086400, ORGLA02G0066600, ORGLA09G0052900, EPlOGLG00000016302, EPlOGLG00000032718, EPlOGLG00000034572,
ORGLA10G0028400, ORGLA11G0072700, EPlOGLG00000038172, ORGLA06G0200400, ORGLA03G0055500, ORGLA06G0130600, ORGLA08G0027300, EPlOGLG00000029782, EPlOGLG00000000896, ORGLA03G0410600, EPlOGLG00000006339, ORGLA04G0190400, ORGLA08G0074600, ORGLA01G0313600, rpl22, ORGLA06G0158600, ORGLA02G0188100, ORGLA11G0201700, ORGLA04G0011900, ORGLA03G0274200, EPlOGLG00000031357, ORGLA09G0106400, EPlOGLG00000011973, ORGLA05G0179000, ORGLA11G0020100,
ORGLA03G0142300, EPlOGLG00000018607, ORGLA11G0048100, ORGLA01G0234700, ORGLA01G0251200, ORGLA03G0186900, ORGLA04G0064000, ORGLA01G0114900, ORGLA06G0288000, EPlOGLG00000004456, EPlOGLG00000018642, ORGLA03G0167900, ORGLA12G0160900, EPlOGLG00000019932, ORGLA11G0064700, ORGLA04G0259600, ORGLA01G0013700, ORGLA08G0172900, EPlOGLG00000027024, ORGLA12G0163200, ORGLA06G0056600, ORGLA08G0153500, ORGLA03G0227800, ORGLA03G0417400, ORGLA12G0075400,
ORGLA05G0118000, ORGLA05G0214300, ORGLA06G0013400, ORGLA12G0071400, ORGLA02G0120600, ORGLA05G0138300, ORGLA12G0024900, ORGLA05G0105200, ORGLA04G0174800, EPlOGLG00000033830, EPlOGLG00000033048, ORGLA01G0064400, ORGLA08G0234300, ORGLA07G0216800, ORGLA06G0143100, ORGLA03G0021600, ORGLA01G0257900, ORGLA03G0380500, EPlOGLG00000019292, EPlOGLG00000025525, ORGLA02G0182300, EPlOGLG00000032658, EPlOGLG00000001668, ORGLA10G0020200, EPlOGLG00000028979,
ORGLA09G0157400, ORGLA09G0100400, ORGLA07G0164500, ORGLA08G0121200, EPlOGLG00000009335, EPlOGLG00000001593, ORGLA09G0154600, ORGLA03G0338000, EPlOGLG00000034274, ORGLA03G0132100, ORGLA08G0155100, EPlOGLG00000033481, EPlOGLG00000019391, ORGLA06G0145000, ORGLA07G0079400, ORGLA06G0215300, ORGLA07G0050000, ORGLA01G0252300, EPlOGLG00000024535, EPlOGLG00000032717, ORGLA06G0041200, EPlOGLG00000026819, ORGLA03G0224100, ORGLA04G0116900, ORGLA03G0273300,
ORGLA04G0229000, ORGLA12G0201500, EPlOGLG00000040609, ORGLA12G0013000, ORGLA08G0201500, EPlOGLG00000002313, ORGLA07G0104400, EPlOGLG00000033285, ORGLA08G0160000, ORGLA01G0177400, ORGLA02G0213400, ORGLA10G0037400, ORGLA02G0010400, ORGLA11G0028000, ORGLA01G0281100, ORGLA03G0361000, EPlOGLG00000001115, ORGLA05G0212500, EPlOGLG00000023123, ORGLA09G0142900, ORGLA04G0160200, ORGLA01G0344600, ORGLA07G0176800, ORGLA01G0140500, ORGLA10G0080500,
ORGLA07G0162400, ORGLA01G0086100, ORGLA12G0166800, ORGLA09G0125800, ORGLA01G0038800, ORGLA11G0080800, ORGLA09G0090900, ORGLA08G0104100, ORGLA03G0127600, ORGLA07G0216100, ORGLA03G0033300, ORGLA02G0083300, ORGLA05G0179100, ORGLA03G0278000, ORGLA03G0193400, EPlOGLG00000007312, ORGLA02G0173300, ORGLA07G0082600, ORGLA08G0012400, ORGLA12G0006700, ORGLA08G0093600, EPlOGLG00000012323, ORGLA10G0119600, ORGLA11G0013100, EPlOGLG00000023444,
EPlOGLG00000036353, ORGLA04G0234600, EPlOGLG00000030176, ORGLA01G0071200, EPlOGLG00000033860, ORGLA03G0371300, ORGLA01G0256100, ORGLA05G0225100, ORGLA08G0192800, ORGLA01G0003900, ORGLA10G0120200, EPlOGLG00000030994, ORGLA03G0041200, ORGLA11G0220300, EPlOGLG00000007113, ORGLA02G0299600, ORGLA03G0330700, ORGLA12G0089700, EPlOGLG00000041075, ORGLA02G0016600, ORGLA04G0169900, ORGLA07G0152700, ORGLA03G0088700, ORGLA04G0110300, ORGLA01G0060300,
ORGLA12G0022900, EPlOGLG00000004974, ORGLA06G0031500, ORGLA12G0126900, ORGLA04G0072600, ORGLA09G0145100, EPlOGLG00000023457, ORGLA01G0156200, ORGLA02G0309200, ORGLA02G0209000, EPlOGLG00000007152, ORGLA12G0034100, ORGLA05G0085700, ORGLA03G0004900, ORGLA02G0279000, EPlOGLG00000004143, ORGLA01G0085600, ORGLA11G0006300, EPlOGLG00000010159, ORGLA01G0379900, ORGLA06G0155600, ORGLA08G0079500, ORGLA10G0032200, ORGLA03G0221900, ORGLA02G0349800,
ORGLA04G0269000, ORGLA09G0007300, ORGLA02G0062500, ORGLA09G0132500, ORGLA08G0008900, ORGLA02G0074900, ORGLA09G0140400, ORGLA12G0022400, ORGLA11G0076400, ORGLA01G0028600, EPlOGLG00000019242, ORGLA06G0228800, ORGLA08G0113700, ORGLA10G0063200, EPlOGLG00000041015, ORGLA01G0043800, ORGLA01G0221600, ORGLA08G0157700, ORGLA03G0006400, ORGLA06G0035300, EPlOGLG00000010453, ORGLA12G0107900, EPlOGLG00000007223, ORGLA03G0258200, ORGLA06G0118600,
ORGLA07G0220100, ORGLA11G0049700, ORGLA06G0212100, ORGLA06G0284800, EPlOGLG00000020974, ORGLA01G0237800, ORGLA07G0120600, ORGLA06G0090200, ORGLA06G0196600, EPlOGLG00000006660, ORGLA04G0225100, EPlOGLG00000033799, ORGLA01G0347700, ORGLA07G0096100, Ogl11g0018M24_2, ORGLA01G0159000, EPlOGLG00000001303, EPlOGLG00000007052, ORGLA03G0265300, ORGLA10G0051500, ORGLA01G0137000, EPlOGLG00000022869, ORGLA05G0196800, ORGLA02G0317100, EPlOGLG00000035893,
EPlOGLG00000010436, ORGLA03G0076800, EPlOGLG00000004037, ORGLA01G0388300, ORGLA08G0033100, ORGLA05G0123500, ORGLA01G0033100, ORGLA03G0301800, ORGLA01G0106900, ORGLA03G0228300, ORGLA07G0183800, ORGLA03G0328800, ORGLA02G0053000, ORGLA07G0210300, ORGLA12G0027400, EPlOGLG00000020969, ORGLA05G0170000, ORGLA07G0171400, ORGLA12G0039200, EPlOGLG00000029695, EPlOGLG00000010713, EPlOGLG00000020284, EPlOGLG00000027988, ORGLA08G0066500, ORGLA07G0099700,
EPlOGLG00000037908, ORGLA02G0098000, ORGLA03G0072700, ORGLA02G0026800, ORGLA02G0252800, ORGLA07G0196100, ORGLA08G0229700, ORGLA12G0202100, ORGLA10G0052300, ORGLA12G0114100, ORGLA02G0122700, EPlOGLG00000002146, EPlOGLG00000038896, ORGLA01G0046400, ORGLA05G0048400, ORGLA07G0032200, ORGLA05G0051000, ORGLA11G0032900, ORGLA01G0217700, ORGLA05G0020100, EPlOGLG00000033469, ORGLA04G0154700, ORGLA02G0296900, ORGLA06G0253400, ORGLA01G0076700,
ORGLA02G0336400, EPlOGLG00000015196, ORGLA12G0080700, ORGLA09G0142100, ORGLA06G0179400, ORGLA03G0008100, ORGLA04G0105800, EPlOGLG00000016424, EPlOGLG00000036429, ORGLA08G0126500, ORGLA02G0072500, ORGLA08G0224700, ORGLA03G0349100, ORGLA01G0148700, ORGLA02G0135900, EPlOGLG00000000835, EPlOGLG00000023768, EPlOGLG00000036144, ORGLA06G0066600, ORGLA09G0019600, ORGLA02G0082400, ORGLA04G0080600, ORGLA05G0042900, EPlOGLG00000035037, ORGLA03G0214600,
ORGLA08G0202800, ORGLA06G0017400, ORGLA05G0045100, ORGLA04G0179400, ORGLA01G0168100, ORGLA06G0210600, ORGLA03G0196200, ORGLA01G0357500, ORGLA11G0044400, EPlOGLG00000000980, EPlOGLG00000040623, EPlOGLG00000020280, ORGLA02G0134400, EPlOGLG00000018485, ORGLA02G0221600, ORGLA09G0106300, ORGLA02G0126800, ORGLA06G0080500, ORGLA02G0139000, ORGLA04G0118800, ORGLA05G0017300, ORGLA05G0067600, EPlOGLG00000035933, ORGLA02G0327600, EPlOGLG00000034233,
EPlOGLG00000020190, ORGLA03G0227900, EPlOGLG00000019497, ORGLA08G0077400, ORGLA06G0133000, EPlOGLG00000009450, ORGLA03G0324100, ORGLA03G0106100, ORGLA03G0416600, ORGLA12G0155200, EPlOGLG00000038412, ORGLA05G0190300, EPlOGLG00000034562, ORGLA05G0206300, ORGLA06G0101700, EPlOGLG00000034519, ORGLA12G0042600, ORGLA05G0113300, EPlOGLG00000020008, ORGLA02G0319400, EPlOGLG00000018936, ORGLA06G0073500, ORGLA09G0106200, ORGLA12G0167800, ORGLA01G0077500,
ORGLA10G0099400, ORGLA03G0410700, ORGLA12G0135700, ORGLA01G0333200, ORGLA09G0009300, ORGLA10G0088900, ORGLA02G0324100, ORGLA09G0129600, EPlOGLG00000003175, ORGLA06G0197800, ORGLA08G0160600, ORGLA05G0163100, ORGLA01G0123300, ORGLA05G0046700, EPlOGLG00000008198, ORGLA02G0172900, ORGLA01G0253200, ORGLA03G0379000, ORGLA07G0208400, ORGLA07G0071100, ORGLA09G0112100, ORGLA03G0294800, ORGLA04G0204100, ORGLA05G0084400, ORGLA02G0069100,
ORGLA08G0107500, ORGLA11G0164600, ORGLA02G0087300, ORGLA12G0170700, ORGLA04G0144200, ORGLA06G0006300, ORGLA03G0240100, ORGLA02G0168900, EPlOGLG00000019999, ORGLA07G0226500, ORGLA03G0019200, ORGLA06G0074400, ORGLA11G0183500, ORGLA03G0275800, ORGLA02G0142300, ORGLA06G0176000, EPlOGLG00000002275, ORGLA01G0390200, ORGLA07G0075400, ORGLA07G0158100, ORGLA03G0063800, ORGLA06G0072800, ORGLA05G0101700, ORGLA03G0093500, EPlOGLG00000024955,
EPlOGLG00000023970, ORGLA03G0355700, ORGLA04G0001300, ORGLA05G0109100, ORGLA07G0065900, EPlOGLG00000041031, ORGLA08G0180800, ORGLA05G0153200, ORGLA01G0333400, EPlOGLG00000013551, ORGLA08G0020700, ORGLA01G0321800, EPlOGLG00000020525, EPlOGLG00000018261, ORGLA12G0129700, EPlOGLG00000014705, ORGLA01G0113300, ORGLA02G0232100, ORGLA08G0123800, ORGLA08G0151700, ORGLA03G0128500, EPlOGLG00000028177, ORGLA06G0161500, ORGLA03G0350900, ORGLA06G0245500,
ORGLA08G0018000, ORGLA07G0266300, EPlOGLG00000028076, ORGLA03G0304400, ORGLA01G0089300, ORGLA05G0007600, ORGLA05G0228300, ORGLA01G0010500, EPlOGLG00000027954, ORGLA02G0334300, EPlOGLG00000032261, EPlOGLG00000020186, ORGLA11G0040900, EPlOGLG00000003179, EPlOGLG00000026896, EPlOGLG00000013346, ORGLA02G0201800, ORGLA06G0220000, ORGLA05G0030500, ORGLA04G0153500, ORGLA03G0151900, ORGLA02G0136200, ORGLA08G0146200, ORGLA09G0109200, ORGLA06G0233700,
ORGLA11G0219700, ORGLA12G0034500, ORGLA04G0174600, EPlOGLG00000019090, ORGLA11G0039300, EPlOGLG00000017422, ORGLA06G0084600, ORGLA02G0298100, ORGLA01G0067500, ORGLA04G0246700, ORGLA11G0176100, ORGLA01G0065200, ORGLA08G0166300, ORGLA03G0339700, EPlOGLG00000023610, ORGLA09G0151500, ORGLA08G0005200, EPlOGLG00000005771, ORGLA06G0222400, ORGLA07G0082700, ORGLA06G0157300, ORGLA11G0010000, ORGLA06G0041300, ORGLA07G0169800, ORGLA12G0046700,
ORGLA10G0065000, ORGLA03G0330100, ORGLA03G0072800, ORGLA03G0402500, ORGLA05G0055100, EPlOGLG00000020942, EPlOGLG00000029911, EPlOGLG00000031576, EPlOGLG00000016151, ORGLA02G0014500, EPlOGLG00000004057, ORGLA06G0165000, ORGLA04G0099100, ORGLA07G0262900, ORGLA10G0019200, EPlOGLG00000011003, EPlOGLG00000025491, ORGLA07G0178600, ORGLA10G0015000, EPlOGLG00000035837, ORGLA09G0030600, ORGLA04G0200200, ORGLA11G0116000, ORGLA02G0119700, ORGLA05G0244300,
EPlOGLG00000019700, ORGLA05G0179200, ORGLA03G0062700, EPlOGLG00000002788, EPlOGLG00000031837, ORGLA03G0374400, ORGLA03G0403500, ORGLA01G0030900, EPlOGLG00000001870, ORGLA09G0006700, ORGLA06G0053400, ORGLA10G0099300, ORGLA10G0084300, ORGLA02G0177800, ORGLA08G0101300, ORGLA05G0163900, ORGLA01G0251400, ORGLA07G0030100, ORGLA08G0066300, ORGLA07G0080300, ORGLA05G0090200, EPlOGLG00000035340, ORGLA01G0007500, ORGLA09G0166400, ORGLA12G0043800,
ORGLA01G0206700, ORGLA10G0034000, ORGLA08G0096600, ORGLA03G0086400, ORGLA01G0357000, ORGLA03G0051700, ORGLA04G0055800, ORGLA03G0391100, ORGLA08G0212600, ORGLA11G0090000, EPlOGLG00000015841, ORGLA09G0181800, ORGLA11G0053100, ORGLA08G0185000, ORGLA02G0260700, ORGLA08G0018600, EPlOGLG00000001249, ORGLA08G0151400, EPlOGLG00000004002, ORGLA03G0241600, ORGLA07G0146900, EPlOGLG00000018579, ORGLA11G0212300, EPlOGLG00000026082, ORGLA06G0049800,
ORGLA01G0268600, ORGLA07G0066700, ORGLA10G0088500, ORGLA01G0246300, EPlOGLG00000008608, EPlOGLG00000011452, ORGLA01G0232900, ORGLA03G0191300, ORGLA03G0373600, ORGLA03G0263400, ORGLA03G0279100, ORGLA09G0061200, ORGLA07G0124800, ORGLA11G0222500, ORGLA05G0089800, ORGLA03G0349800, ORGLA05G0105900, EPlOGLG00000038652, ORGLA03G0116800, ORGLA12G0093200, EPlOGLG00000014168, EPlOGLG00000019970, ORGLA12G0207400, ORGLA09G0017600, EPlOGLG00000001972,
EPlOGLG00000003278, EPlOGLG00000036947, ORGLA07G0242400, ORGLA08G0005400, ORGLA12G0043000, ORGLA05G0232400, ORGLA03G0231200, ORGLA01G0096600, ORGLA05G0074500, ORGLA09G0155800, ORGLA02G0223500, ORGLA01G0320100, ORGLA04G0150500, ORGLA01G0341100, EPlOGLG00000018473, EPlOGLG00000031450, EPlOGLG00000030443, ORGLA03G0318600, ORGLA02G0266600, ORGLA10G0116600, ORGLA10G0083000, ORGLA06G0171700, ORGLA12G0078400, ORGLA05G0011800, ORGLA03G0123700,
ORGLA02G0025400, ORGLA05G0060500, ORGLA07G0162100, ORGLA07G0181200, ORGLA03G0163800, ORGLA02G0011500, ORGLA08G0125100, EPlOGLG00000019131, ORGLA04G0261800, EPlOGLG00000032236, ORGLA04G0170400, ORGLA03G0191000, EPlOGLG00000024961, ORGLA02G0199900, ORGLA06G0152000, ORGLA01G0368000, EPlOGLG00000040910, ORGLA09G0013100, ORGLA11G0031100, ORGLA11G0006200, ORGLA07G0003200, ORGLA06G0219700, EPlOGLG00000003884, EPlOGLG00000029567, ORGLA05G0244700,
ORGLA10G0077900, ORGLA03G0188200, ORGLA09G0122100, ORGLA10G0028300, ORGLA04G0049100, ORGLA03G0195500, ORGLA10G0092100, ORGLA11G0188200, EPlOGLG00000012301, ORGLA09G0123800, ORGLA12G0002600, EPlOGLG00000014893, EPlOGLG00000032306, EPlOGLG00000032322, ORGLA06G0297100, ORGLA04G0155700, ORGLA04G0021600, ORGLA05G0117800, EPlOGLG00000024654, ORGLA04G0172100, EPlOGLG00000031780, EPlOGLG00000032212, ORGLA12G0079300, ORGLA12G0098300, ORGLA09G0180600,
ORGLA06G0288900, ORGLA03G0064200, ORGLA03G0238000, EPlOGLG00000002782, ORGLA09G0027500, ORGLA01G0133700, ORGLA06G0236000, ORGLA02G0200800, ORGLA11G0208200, ORGLA05G0000500, ORGLA01G0108100, ORGLA02G0259500, ORGLA09G0071800, ORGLA08G0086100, ORGLA05G0087700, EPlOGLG00000000720, ORGLA11G0005600, ORGLA09G0153400, ORGLA07G0183900, ORGLA04G0216400, ORGLA01G0299900, ORGLA10G0082200, ORGLA02G0326200, EPlOGLG00000008728, ORGLA06G0109100,
ORGLA07G0067600, ORGLA03G0186800, ORGLA07G0248700, ORGLA02G0041800, ORGLA06G0083500, ORGLA07G0220900, EPlOGLG00000033369, ORGLA04G0098200, EPlOGLG00000028722, ORGLA12G0137000, ORGLA12G0199700, ORGLA06G0227100, ORGLA07G0039300, ORGLA03G0127200, EPlOGLG00000020074, ORGLA04G0091500, ORGLA01G0279800, ORGLA09G0169600, EPlOGLG00000020544, ORGLA11G0167400, EPlOGLG00000035549, EPlOGLG00000009540, ORGLA02G0179500, ORGLA05G0233700, ORGLA12G0193600,
ORGLA09G0144600, ORGLA04G0199600, ORGLA01G0131200, ORGLA07G0238600, ORGLA10G0038800, ORGLA09G0090100, ORGLA03G0004100, ORGLA02G0202100, EPlOGLG00000025467, ORGLA04G0150200, ORGLA02G0149400, ORGLA10G0066400, ORGLA03G0367300, ORGLA12G0112000, EPlOGLG00000032740, ORGLA08G0088000, ORGLA05G0077100, EPlOGLG00000019385, ORGLA03G0109300, ORGLA10G0074700, ORGLA12G0012500, EPlOGLG00000035643, EPlOGLG00000020255, ORGLA12G0059000, ORGLA07G0129200,
ORGLA02G0031600, ORGLA10G0166800, ORGLA01G0072600, ORGLA03G0211800, ORGLA06G0016400, ORGLA06G0076400, ORGLA12G0031400, EPlOGLG00000027220, ORGLA05G0132600, ORGLA02G0166800, EPlOGLG00000025370, ORGLA01G0150000, ORGLA08G0140900, ORGLA04G0194300, EPlOGLG00000020063, EPlOGLG00000008247, ORGLA05G0019400, ORGLA01G0054900, ORGLA03G0239400, ORGLA11G0029100, EPlOGLG00000018190, EPlOGLG00000036371, ORGLA03G0275400, ORGLA01G0346600, ORGLA06G0222000,
ORGLA03G0135800, ORGLA11G0097500, ORGLA04G0259200, EPlOGLG00000013051, EPlOGLG00000023465, ORGLA11G0158800, EPlOGLG00000001631, ORGLA07G0044400, ORGLA05G0186500, ORGLA07G0024400, ORGLA10G0103700, ORGLA12G0205300, EPlOGLG00000028271, ORGLA10G0094400, ORGLA04G0183500, ORGLA03G0006200, ORGLA03G0266600, ORGLA01G0381000, ORGLA08G0133400, EPlOGLG00000035814, ORGLA08G0128600, EPlOGLG00000032201, EPlOGLG00000034060, ORGLA05G0098800, ORGLA10G0097900,
EPlOGLG00000004470, ORGLA02G0226900, ORGLA12G0184200, EPlOGLG00000000392, EPlOGLG00000008074, ORGLA03G0039300, ORGLA02G0151000, ORGLA08G0189500, EPlOGLG00000002529, ORGLA02G0113200, ORGLA07G0084500, ORGLA12G0169800, ORGLA04G0118200, ORGLA10G0011100, ORGLA04G0231700, ORGLA04G0210600, ORGLA12G0066000, ORGLA10G0042000, ORGLA09G0143100, ORGLA09G0016600, ORGLA11G0155800, ORGLA04G0226500, ORGLA03G0144000, ORGLA08G0011500, EPlOGLG00000028051,
EPlOGLG00000015012, ORGLA03G0079100, ORGLA04G0252600, EPlOGLG00000012933, ORGLA11G0185300, ORGLA06G0169200, ORGLA07G0171000, ORGLA03G0322000, ORGLA05G0043900, ORGLA06G0137400, EPlOGLG00000038033, ORGLA01G0202200, EPlOGLG00000001966, ORGLA06G0012200, ORGLA04G0038300, ORGLA04G0020100, ORGLA11G0146400, EPlOGLG00000032779, ORGLA02G0205300, ORGLA01G0023400, ORGLA06G0139900, ORGLA06G0015000, ORGLA03G0234000, EPlOGLG00000023767, ORGLA10G0078900,
EPlOGLG00000038503, ORGLA01G0170000, ORGLA03G0075000, ORGLA01G0163200, EPlOGLG00000003093, ORGLA04G0207600, ORGLA03G0083900, ORGLA08G0192700, EPlOGLG00000039284, ORGLA04G0040700, ORGLA10G0020800, ORGLA05G0044400, EPlOGLG00000001667, ORGLA11G0013900, ORGLA04G0146500, ORGLA02G0260000, ORGLA03G0115500, ORGLA01G0341700, ORGLA08G0169200, EPlOGLG00000034495, ORGLA07G0038800, ORGLA07G0119700, ORGLA05G0231200, ORGLA09G0024200, EPlOGLG00000025365,
ORGLA08G0133000, EPlOGLG00000016645, ORGLA01G0285300, ORGLA04G0182800, EPlOGLG00000016071, EPlOGLG00000032368, ORGLA10G0115900, ORGLA12G0205200, ORGLA11G0004300, ORGLA01G0381800, ORGLA06G0264800, EPlOGLG00000028856, EPlOGLG00000024557, ORGLA02G0284300, ORGLA05G0036800, EPlOGLG00000032204, EPlOGLG00000027186, ORGLA10G0136300, ORGLA11G0177400, EPlOGLG00000022584, ORGLA01G0389300, ORGLA01G0139200, ORGLA06G0085700, ORGLA03G0038000, EPlOGLG00000010032,
EPlOGLG00000038167, ORGLA07G0027900, ORGLA06G0252400, ORGLA08G0089900, ORGLA09G0182800, ORGLA07G0227500, ORGLA01G0325000, EPlOGLG00000019940, ORGLA12G0021900, ORGLA10G0107600, EPlOGLG00000040625, ORGLA07G0246500, EPlOGLG00000033381, ORGLA11G0049100, ORGLA08G0154100, EPlOGLG00000033677, ORGLA04G0034300, ORGLA02G0001700, ORGLA10G0138400, ORGLA07G0256400, ORGLA04G0042700, ORGLA11G0019700, EPlOGLG00000041071, ORGLA08G0178500, EPlOGLG00000040428,
ORGLA03G0334800, EPlOGLG00000016659, ORGLA01G0148600, ORGLA03G0302400, ORGLA05G0128400, ORGLA01G0288400, ORGLA07G0068300, ORGLA07G0049400, ORGLA06G0000100, ORGLA05G0097300, ORGLA12G0089400, ORGLA02G0270000, EPlOGLG00000009553, EPlOGLG00000027338, EPlOGLG00000031831, ORGLA06G0240700, ORGLA02G0284000, ORGLA03G0156500, ORGLA05G0011100, ORGLA02G0017800, ORGLA12G0140600, ORGLA01G0080900, EPlOGLG00000034768, EPlOGLG00000002478, EPlOGLG00000034340,
ORGLA02G0355300, ORGLA10G0131200, ORGLA05G0176700, ORGLA11G0156300, EPlOGLG00000008293, ORGLA07G0208200, ORGLA02G0218200, EPlOGLG00000021154, EPlOGLG00000033010, ORGLA12G0083300, ORGLA06G0103600, ORGLA12G0177300, ORGLA08G0120200, EPlOGLG00000017915, EPlOGLG00000033774, EPlOGLG00000034026, ORGLA12G0078600, ORGLA07G0200400, EPlOGLG00000030180, ORGLA03G0381300, ORGLA08G0094000, ORGLA04G0036400, EPlOGLG00000001856, EPlOGLG00000034511, ORGLA02G0212800,
ORGLA02G0300200, EPlOGLG00000017970, ORGLA03G0268600, ORGLA03G0020400, ORGLA05G0042700, ORGLA08G0032100, ORGLA03G0353300, ORGLA03G0043200, ORGLA03G0036600, ORGLA01G0282100, ORGLA04G0100500, ORGLA02G0056100, ORGLA06G0281400, ORGLA01G0086700, EPlOGLG00000039356, ORGLA04G0112000, ORGLA04G0212000, ORGLA01G0161400, ORGLA11G0068500, ORGLA06G0190600, ORGLA04G0099000, ORGLA11G0183600, ORGLA01G0012800, ORGLA11G0054000, ORGLA06G0082700,
ORGLA04G0206900, ORGLA03G0344800, ORGLA08G0177300, ORGLA06G0181700, EPlOGLG00000027103, ORGLA01G0059600, ORGLA12G0175000, ORGLA08G0170700, ORGLA02G0033800, ORGLA03G0197300, EPlOGLG00000027003, EPlOGLG00000035932, ORGLA06G0192400, ORGLA01G0014300, EPlOGLG00000018886, ORGLA10G0062200, EPlOGLG00000018926, ORGLA05G0154600, ORGLA06G0171200, ORGLA11G0022700, ORGLA08G0051900, EPlOGLG00000019370, ORGLA03G0046300, ORGLA12G0077900, ORGLA04G0049500,
ORGLA04G0138200, ORGLA08G0175800, EPlOGLG00000016492, ORGLA08G0001400, EPlOGLG00000040507, ORGLA04G0122900, ORGLA11G0214500, ORGLA10G0037500, ORGLA09G0083500, ORGLA05G0184000, ORGLA03G0282100, ORGLA04G0109900, EPlOGLG00000023936, ORGLA06G0234500, ORGLA01G0317700, ORGLA03G0283100, ORGLA01G0395200, ORGLA01G0188400, ORGLA04G0153200, EPlOGLG00000020194, EPlOGLG00000000981, EPlOGLG00000014842, ORGLA01G0284700, ORGLA10G0099500, ORGLA05G0179300,
ORGLA06G0090400, ORGLA02G0070000, ORGLA08G0002800, ORGLA12G0067900, ORGLA01G0369900, ORGLA07G0067800, ORGLA07G0005400, ORGLA07G0095200, ORGLA07G0244100, ORGLA04G0110600, EPlOGLG00000001983, EPlOGLG00000002526, EPlOGLG00000007936, ORGLA02G0076100, ORGLA04G0060800, ORGLA04G0220100, EPlOGLG00000023903, ORGLA05G0240300, ORGLA02G0292300, EPlOGLG00000020533, ORGLA01G0358900, ORGLA10G0094900, ORGLA04G0209300, ORGLA07G0062700, ORGLA11G0149500,
ORGLA10G0074100, ORGLA04G0066500, ORGLA02G0148100, EPlOGLG00000028740, EPlOGLG00000012415, ORGLA01G0290200, ORGLA01G0026300, ORGLA02G0057600, EPlOGLG00000024705, EPlOGLG00000018603, ORGLA06G0070300, ORGLA03G0085200, ORGLA04G0232500, ORGLA05G0052000, ORGLA03G0066200, ORGLA09G0045400, ORGLA04G0173900, ORGLA05G0083200, ORGLA04G0152200, ORGLA11G0088500, ORGLA12G0130100, ORGLA06G0123100, ORGLA02G0020800, ORGLA06G0088200, ORGLA01G0226100,
ORGLA09G0005500, EPlOGLG00000035970, ORGLA03G0019800, ORGLA12G0014900, ORGLA10G0131000, EPlOGLG00000041035, ORGLA02G0201400, ORGLA01G0359100, EPlOGLG00000004116, EPlOGLG00000025465, ORGLA07G0071700, ORGLA09G0101600, ORGLA10G0020300, ORGLA05G0201500, ORGLA01G0136900, ORGLA02G0227500, ORGLA09G0057800, ORGLA08G0144000, EPlOGLG00000015190, ORGLA02G0070900, ORGLA06G0148800, EPlOGLG00000034287, ORGLA07G0095100, ORGLA06G0084200, ORGLA02G0322800,
ORGLA08G0167100, EPlOGLG00000020114, ORGLA06G0085300, EPlOGLG00000032315, ORGLA01G0263400, ORGLA05G0169400, ORGLA05G0049300, ORGLA10G0048200, ORGLA02G0250600, EPlOGLG00000023899, ORGLA03G0258300, ORGLA03G0008900, ORGLA01G0174600, ORGLA11G0110300, ORGLA07G0182500, ORGLA06G0087900, ORGLA02G0149000, ORGLA02G0014100, ORGLA04G0084200, ORGLA11G0130000, ORGLA08G0007900, ORGLA02G0275300, ORGLA08G0176400, ORGLA04G0202200, EPlOGLG00000021362,
EPlOGLG00000035551, ORGLA01G0047600, ORGLA06G0056800, ORGLA07G0027500, ORGLA08G0191100, ORGLA07G0052700, ORGLA06G0094900, ORGLA02G0013400, ORGLA10G0039100, ORGLA09G0172300, ORGLA01G0079100, ORGLA12G0046600, EPlOGLG00000033254, ORGLA04G0085300, ORGLA02G0264500, ORGLA07G0155300, ORGLA01G0037000, ORGLA05G0171100, ORGLA11G0146600, ORGLA03G0007200, EPlOGLG00000022281, ORGLA04G0147600, ORGLA05G0060300, ORGLA01G0350300, ORGLA02G0053100,
ORGLA05G0148800, ORGLA04G0225500, ORGLA05G0131000, ORGLA11G0035100, EPlOGLG00000013889, ORGLA03G0003400, ORGLA01G0171400, EPlOGLG00000027752, ORGLA03G0349000, ORGLA10G0115400, ORGLA07G0061700, EPlOGLG00000024432, ORGLA07G0121600, ORGLA02G0227200, ORGLA03G0330300, ORGLA01G0134900, ORGLA07G0199900, EPlOGLG00000012468, ORGLA04G0103000, ORGLA05G0118200, ORGLA12G0186000, ORGLA04G0157900, EPlOGLG00000036923, ORGLA04G0194100, ORGLA01G0370500,
ORGLA04G0226000, ORGLA01G0007300, ORGLA10G0040900, ORGLA12G0136700, ORGLA02G0057900, ORGLA06G0129100, ORGLA06G0009700, ORGLA04G0042600, ORGLA01G0043000, ORGLA06G0161700, ORGLA11G0040200, ORGLA05G0103500, ORGLA03G0290800, EPlOGLG00000003103, ORGLA04G0071800, EPlOGLG00000024917, EPlOGLG00000006885, EPlOGLG00000016543, ORGLA05G0146700, ORGLA02G0146800, ORGLA09G0018600, ORGLA07G0189400, ORGLA04G0095900, ORGLA11G0044600, EPlOGLG00000033787,
EPlOGLG00000001737, ORGLA01G0311800, ORGLA05G0243600, ORGLA09G0108100, ORGLA09G0037300, ORGLA07G0070500, ORGLA01G0161300, ORGLA01G0024900, ORGLA04G0142200, EPlOGLG00000025266, ORGLA04G0245300, ORGLA12G0092200, ORGLA05G0094200, ORGLA01G0074300, EPlOGLG00000035612, ORGLA07G0164800, ORGLA01G0405100, ORGLA05G0076900, ORGLA01G0355300, ORGLA01G0238000, ORGLA03G0328700, ORGLA02G0024100, EPlOGLG00000027494, ORGLA03G0123100, ORGLA06G0052400,
ORGLA07G0004600, ORGLA04G0100800, ORGLA05G0019300, ORGLA06G0000500, ORGLA07G0151800, EPlOGLG00000009165, ORGLA01G0088700, ORGLA02G0355000, ORGLA07G0195400, ORGLA09G0158100, ORGLA05G0100800, EPlOGLG00000039912, ORGLA05G0226200, ORGLA08G0163800, ORGLA06G0090800, ORGLA04G0027000, ORGLA04G0122800, ORGLA12G0138000, ORGLA02G0267300, EPlOGLG00000012132, ORGLA04G0207100, ORGLA05G0150700, ORGLA01G0092100, ORGLA01G0235900, ORGLA11G0061400,
ORGLA01G0240800, ORGLA01G0023200, ORGLA05G0161400, ORGLA03G0132400, ORGLA08G0188700, ORGLA04G0241500, ORGLA04G0250700, ORGLA04G0110900, ORGLA03G0184900, ORGLA07G0100200, ORGLA06G0097400, EPlOGLG00000025070, ORGLA06G0214800, ORGLA11G0053500, ORGLA01G0247500, ORGLA05G0032500, ORGLA03G0272600, EPlOGLG00000019859, ORGLA03G0383300, ORGLA09G0183700, ORGLA06G0155500, EPlOGLG00000019986, ORGLA02G0288500, ORGLA05G0197000, ORGLA10G0129600,
ORGLA06G0049900, ORGLA08G0085000, ORGLA02G0023900, ORGLA09G0098200, ORGLA02G0188900, ORGLA03G0328000, ORGLA03G0368100, ORGLA03G0030200, EPlOGLG00000016274, EPlOGLG00000013617, ORGLA07G0253100, ORGLA06G0257400, ORGLA01G0159800, EPlOGLG00000031836, ORGLA06G0254800, EPlOGLG00000016515, ORGLA11G0045100, ORGLA06G0298400, EPlOGLG00000005324, EPlOGLG00000003849, ORGLA02G0056000, ORGLA08G0051800, ORGLA07G0072500, EPlOGLG00000001588, ORGLA12G0129500,
EPlOGLG00000018743, ORGLA05G0226500, ORGLA03G0295300, ORGLA05G0001700, ORGLA03G0136600, ORGLA09G0139200, ORGLA08G0150400, ORGLA02G0001100, EPlOGLG00000034116, ORGLA05G0019800, EPlOGLG00000001950, ORGLA01G0097100, ORGLA09G0134900, EPlOGLG00000040069, EPlOGLG00000001899, ORGLA08G0041000, ORGLA11G0116800, ORGLA08G0175700, EPlOGLG00000020169, ORGLA03G0351200, ORGLA04G0118900, EPlOGLG00000038169, ORGLA07G0131700, EPlOGLG00000026503, ORGLA02G0189200,
ORGLA02G0001800, ORGLA01G0203700, ORGLA10G0081200, ORGLA07G0167500, ORGLA02G0148300, ORGLA05G0062700, ORGLA01G0247400, ORGLA06G0066100, ORGLA09G0111700, EPlOGLG00000012449, ORGLA03G0411800, EPlOGLG00000020059, ORGLA02G0061900, ORGLA07G0164600, ORGLA08G0093000, ORGLA01G0224900, EPlOGLG00000018656, Ogl12g0016G16_8, ORGLA10G0011200, ORGLA06G0216900, ORGLA04G0076600, ORGLA09G0077300, ORGLA12G0006800, ORGLA01G0064500, ORGLA08G0064600,
EPlOGLG00000031414, ORGLA09G0076800, ORGLA01G0140200, ORGLA03G0221400, ORGLA09G0158600, ORGLA01G0231200, ORGLA06G0190100, ORGLA05G0033200, ORGLA01G0397100, ORGLA03G0206000, EPlOGLG00000034733, EPlOGLG00000035664, ORGLA06G0280000, ORGLA08G0071800, EPlOGLG00000013500, ORGLA12G0202600, ORGLA08G0107000, ORGLA12G0164200, ORGLA02G0194400, ORGLA01G0078200, EPlOGLG00000011171, ORGLA10G0020400, EPlOGLG00000032268, ORGLA05G0212200, EPlOGLG00000018661,
ORGLA01G0011100, ORGLA07G0166600, ORGLA05G0226300, ORGLA04G0262000, ORGLA05G0200900, EPlOGLG00000006874, ORGLA09G0145800, ORGLA01G0242800, ORGLA02G0068500, ORGLA03G0390000, ORGLA01G0405600, ORGLA08G0031600, ORGLA04G0007300, ORGLA03G0110200, ORGLA03G0392900, ORGLA01G0011700, EPlOGLG00000024701, ORGLA04G0139700, ORGLA04G0030500, ORGLA07G0035000, ORGLA05G0028800, ORGLA07G0003100, ORGLA01G0162100, EPlOGLG00000018820, ORGLA03G0212000,
ORGLA03G0174900, EPlOGLG00000001635, ORGLA05G0043800, ORGLA11G0176600, ORGLA07G0093900, EPlOGLG00000005885, ORGLA08G0103400, ORGLA01G0008100, ORGLA02G0218000, ORGLA05G0069100, ORGLA08G0060200, ORGLA02G0013800, EPlOGLG00000024164, ORGLA01G0391200, EPlOGLG00000012363, ORGLA05G0174900, EPlOGLG00000035719, ORGLA03G0276300, ORGLA01G0262700, ORGLA11G0209800, ORGLA05G0064700, ORGLA02G0144200, ORGLA10G0072900, ORGLA11G0017400, ORGLA03G0338800,
EPlOGLG00000003246, ORGLA10G0040800, ORGLA01G0193500, ORGLA06G0037000, ORGLA11G0159700, ORGLA09G0139600, EPlOGLG00000008584, EPlOGLG00000021635, EPlOGLG00000030629, ORGLA11G0123400, ORGLA09G0077400, Ogl12g0021P10_5, ORGLA08G0226700, EPlOGLG00000035470, ORGLA12G0009300, ORGLA03G0357200, ORGLA06G0239600, ORGLA04G0278700, ORGLA07G0140400, EPlOGLG00000038353, EPlOGLG00000018586, EPlOGLG00000014775, EPlOGLG00000014921, ORGLA03G0089500, ORGLA06G0257300
